Organism: Pseudorhodobacter antarcticus. Proteins placed by automatic annotation (unreviewed entries).

Sub-pathway: glycine from L-threonine
Step 2 of 2: glycine C-acetyltransferase (EC 2.3.1.29). Genes: kbl (SAMN05216227_100718, A0A1H8DKI9)
  glycine + acetyl-CoA = (2S)-2-amino-3-oxobutanoate + CoA [RHEA:20736]

Pathway: L-threonine degradation via oxydo-reductase pathway (amino-acid degradation) in Pseudorhodobacter antarcticus.
